Branched-chain amino acid catabolism

Organism: Bos taurus
Source: Reactome R-BTA-70895; GO: branched-chain amino acid catabolic process (GO:0009083)

Inferred computationally, by protein orthology, from the curated human pathway; names of forms and residue numbers follow that pathway's proteins.

Part of: Amino acid and derivative metabolism
Sub-pathways:
- BCKDH synthesizes BCAA-CoA from KIC, KMVA, KIV

PMID: 30485760

Steps, following the curated links (steps without a link are placed after those that make their inputs):

Step 1. isobutyryl-CoA + FAD => methacrylyl-CoA + FADH2
FAD + ISB-CoA + H+ → MACR-CoA + FADH2
Takes place in: mitochondrial matrix
Catalysed by: ACAD8 tetramer, acyl-CoA dehydrogenase activity (EC 1.3.99.3)
Where:
  ISB-CoA = isobutyryl-CoA(4-)
  MACR-CoA = methacrylyl-CoA(4-)
  ACAD8 tetramer = complex of 4 FAD, 4 ACAD8
PMID: 9889013, 12359132, 14752098
Follows, from another pathway: DBT transfers BCAA to CoA (in BCKDH synthesizes BCAA-CoA from KIC, KMVA, KIV)
Leads to: step 2

Step 2. ECHS1 hydrates methacrylyl-CoA
MACR-CoA + H2O → bHIB-CoA
Takes place in: mitochondrial matrix
Catalysed by: ECHS1 hexamer, enoyl-CoA hydratase activity (active unit: ECHS1) (EC 4.2.1.17)
Where:
  bHIB-CoA = (S)-3-hydroxyisobutyryl-CoA(4-)
  ECHS1 hexamer = complex of 6 ECHS1
PMID: 26251176
Leads to: step 3

Step 3. beta-hydroxyisobutyryl-CoA + H2O => beta-hydroxyisobutyrate + CoA
bHIB-CoA + H2O → CoA + bHIBA + H+
Takes place in: mitochondrial matrix
Catalysed by: HIBCH, 3-hydroxyisobutyryl-CoA hydrolase activity (EC 3.1.2.4)
Where:
  CoA = coenzyme A(4-)
  bHIBA = (S)-3-hydroxyisobutyrate
PMID: 8824301
Leads to: step 4

Step 4. beta-hydroxyisobutyrate + NAD+ <=> methylmalonyl semialdehyde + NADH + H+
NAD + bHIBA → 2M3OPROA + NADH + H+
Takes place in: mitochondrial matrix
Catalysed by: HIBADH tetramer, 3-hydroxyisobutyrate dehydrogenase activity (EC 1.1.1.31)
Where:
  2M3OPROA = (S)-methylmalonate semialdehyde
  HIBADH tetramer = complex of 4 HIBADH
PMID: 13416257
Leads to: step 6

Step 5. methylmalonyl semialdehyde + NADH + H+ <=> beta-hydroxyisobutyrate + NAD+
2M3OPROA + NADH + H+ → NAD + bHIBA
Takes place in: mitochondrial matrix
Catalysed by: HIBADH tetramer, 3-hydroxyisobutyrate dehydrogenase activity (EC 1.1.1.31)
PMID: 13416257

Step 6. methylmalonate semialdehyde + NAD+ + CoA + H2O => propionyl-CoA + HCO3- + NADH + H+
2M3OPROA + NAD + CoA + H2O → PROP-CoA + HCO3- + NADH + H+
Takes place in: mitochondrial matrix
Catalysed by: ALDH6A1, methylmalonate-semialdehyde dehydrogenase (acylating, NAD+) activity (EC 1.2.1.27)
Where:
  PROP-CoA = propionyl-CoA(4-)
  HCO3- = hydrogencarbonate
PMID: 10947204, 1527093
Leads on, in another pathway, to: propionyl-CoA + CO2 + ATP <=> D-methylmalonyl-CoA + ADP + orthophosphate (in Propionyl-CoA catabolism)

Step 7. isovaleryl-CoA + FAD => beta-methylcrotonyl-CoA + FADH2
ISV-CoA + FAD + H+ → FADH2 + bMC-CoA
Takes place in: mitochondrial matrix
Catalysed by: IVD tetramer, 3-methylbutanoyl-CoA dehydrogenase activity (EC 1.3.8.4)
Where:
  ISV-CoA = isovaleryl-CoA(4-)
  bMC-CoA = 3-methylbut-2-enoyl-CoA(4-)
  IVD tetramer = complex of 4 FAD, 4 IVD
PMID: 9214289, 3597357, 6928646
Follows, from another pathway: DBT transfers BCAA to CoA (in BCKDH synthesizes BCAA-CoA from KIC, KMVA, KIV)
Leads to: step 8

Step 8. beta-methylcrotonyl-CoA + ATP + HCO3- <=> beta-methylglutaconyl-CoA + ADP + orthophosphate + H2O (MCCA)
ATP + HCO3- + bMC-CoA → Pi + bMG-CoA + H+ + ADP
Takes place in: mitochondrial matrix
Catalysed by: 6x(Btn-MCCC1:MCCC2), methylcrotonoyl-CoA carboxylase activity (EC 6.4.1.4)
Where:
  bMG-CoA = trans-3-methylglutaconyl-CoA(5-)
  6x(Btn-MCCC1:MCCC2) = complex of 6 Btn-MCCC1, 6 MCCC2
  Btn-MCCC1: with N6-biotinyl-L-lysine at 681
PMID: 7356336, 11181649, 11406611, 16023992
Leads to: step 9

Step 9. 3-methyl-(2E)-glutaconyl-CoA + H2O => (3S)-hydroxy-3-methylglutaryl-CoA
bMG-CoA + H2O → HMG-CoA
Takes place in: mitochondrial matrix
Catalysed by: AUH hexamer, methylglutaconyl-CoA hydratase activity (EC 4.2.1.18)
Where:
  HMG-CoA = (3S)-3-hydroxy-3-methylglutaryl-CoA(5-)
  AUH hexamer = complex of 6 AUH
PMID: 3082934, 12434311, 11738050

Step 10. beta-methylglutaconyl-CoA + ADP + orthophosphate <=> beta-methylcrotonyl-CoA + ATP + HCO3- (MCCA)
Pi + bMG-CoA + H+ + ADP → ATP + HCO3- + bMC-CoA
Takes place in: mitochondrial matrix
Catalysed by: 6x(Btn-MCCC1:MCCC2), methylcrotonoyl-CoA carboxylase activity (EC 6.4.1.4)
PMID: 11181649, 11406611

Step 11. alpha-methylacetoacetyl-CoA + NADH + H+ <=> alpha-methyl-beta-hydroxybutyryl-CoA + NAD+
2MACA-CoA + NADH + H+ → NAD + aMbHBUT-CoA
Takes place in: mitochondrial matrix
Catalysed by: HSD17B10 tetramer, (3S)-3-hydroxyacyl-CoA dehydrogenase (NAD+) activity (EC 1.1.1.35)
Where:
  2MACA-CoA = 2-methylacetoacetyl-CoA(4-)
  aMbHBUT-CoA = (2S,3S)-3-hydroxy-2-methylbutanoyl-CoA(4-)
  HSD17B10 tetramer = complex of 4 HSD17B10
PMID: 15342248, 12696021

Step 12. alpha-methyl-beta-hydroxybutyryl-CoA + NAD+ <=> alpha-methylacetoacetyl-CoA + NADH + H+
NAD + aMbHBUT-CoA → 2MACA-CoA + NADH + H+
Takes place in: mitochondrial matrix
Catalysed by: HSD17B10 tetramer, (3S)-3-hydroxyacyl-CoA dehydrogenase (NAD+) activity (EC 1.1.1.35)
PMID: 15342248, 12696021
Leads to: step 13

Step 13. 2-methyl-3-oxobutanoyl-CoA + CoA => acetyl-CoA + propanoyl-CoA
2MACA-CoA + CoA → Ac-CoA + PROP-CoA
Takes place in: mitochondrial matrix
Catalysed by: ACAT1 tetramer, acetyl-CoA C-acetyltransferase activity (EC 2.3.1.9)
Where:
  Ac-CoA = acetyl-CoA(4-)
  ACAT1 tetramer = complex of 4 ACAT1(35-427)
PMID: 17371050
Leads on, in another pathway, to: CS acetylates OA to citrate (in Citric acid cycle (TCA cycle)); propionyl-CoA + CO2 + ATP <=> D-methylmalonyl-CoA + ADP + orthophosphate (in Propionyl-CoA catabolism)

Step 14. BCKDK phosphorylates BCKDH
2 ATP + BCKDH → p-BCKDH + H+ + 2 ADP
Takes place in: mitochondrial matrix
Catalysed by: BCKDK dimer, protein kinase activity
Where:
  BCKDH = complex of 6 DLD dimer:2xFAD, 24 Lipo-K105-DBT, 12 BCKDHA:BCKDHB tetramer
  DLD dimer:2xFAD = complex of 2 DLD, 2 FAD
  Lipo-K105-DBT: with N6-lipoyl-L-lysine at 105
  BCKDHA:BCKDHB tetramer = complex of 2 BCKDHA, 2 TDP, 4 K+, 2 BCKDHB
  TDP = thiamine(1+) diphosphate(3-)
  p-BCKDH = complex of 6 DLD dimer:2xFAD, 24 Lipo-K105-DBT, 12 BCKDHA:p-BCKDHB tetramer
  BCKDHA:p-BCKDHB tetramer = complex of 2 BCKDHA, 2 p-S342-BCKDHB, 2 TDP
  p-S342-BCKDHB: with O-phospho-L-serine at 342
  BCKDK dimer = complex of 2 BCKDK
PMID: 22956686, 15166214, 24449431, 15576032

Step 15. PPM1K dephosphorylates p-BCKDH
p-BCKDH + 2 H2O → 2 Pi + BCKDH
Takes place in: mitochondrial matrix
Catalysed by: PPM1K:Mn2+, [3-methyl-2-oxobutanoate dehydrogenase (lipoamide)]-phosphatase activity (EC 3.1.3.52)
Where:
  PPM1K:Mn2+ = complex of Mn2+, PPM1K
PMID: 22291014
Leads on, in another pathway, to: BCKDHA:BCKDHB tetramer decarboxylates KIC, KMVA, KIV (in BCKDH synthesizes BCAA-CoA from KIC, KMVA, KIV); DBT transfers BCAA to CoA (in BCKDH synthesizes BCAA-CoA from KIC, KMVA, KIV); DLD dimer dehydrogenates dihydrolipoyl (in BCKDH synthesizes BCAA-CoA from KIC, KMVA, KIV)

Step 16. a-ketoisocaproate, a-keto-b-methylvalerate, or a-ketoisovalerate + glutamate <=> leu, ile, or val + alpha-ketoglutarate [BCAT1]
KIC,KMVA,KIV + L-Glu → Leu, Ile, Val + 2OG
Takes place in: cytosol
Catalysed by: BCAT1 dimer, branched-chain-amino-acid:2-oxoglutarate transaminase activity (EC 2.6.1.42)
Where:
  KIC,KMVA,KIV = any of KIC, KMVA, KIV
  KIC = 4-methyl-2-oxopentanoate
  KMVA = (S)-3-methyl-2-oxovalerate
  KIV = 3-methyl-2-oxobutanoate
  L-Glu = L-glutamate(1-)
  Leu, Ile, Val = any of L-Leu, L-Ile, L-Val
  L-Leu = L-leucine zwitterion
  L-Ile = L-isoleucine zwitterion
  L-Val = L-valine zwitterion
  2OG = 2-oxoglutarate(2-)
  BCAT1 dimer = complex of 2 PXLP-BCAT1
  PXLP-BCAT1: with N6-pyridoxal phosphate-L-lysine at 222
PMID: 16141215

Step 17. a-ketoisocaproate, a-keto-b-methylvalerate, or a-ketoisovalerate + glutamate <=> leu, ile, or val + alpha-ketoglutarate [BCAT2]
BCAAs + L-Glu → 2OG + Leu, Ile, Val
Takes place in: mitochondrial matrix
Catalysed by: BCAT2 dimer, branched-chain-amino-acid:2-oxoglutarate transaminase activity (EC 2.6.1.42)
Where:
  BCAAs = any of KIC, KMVA, KIV
  BCAT2 dimer = complex of 2 PXLP-BCAT2
  PXLP-BCAT2: with N6-pyridoxal phosphate-L-lysine at 229
PMID: 9165094, 11264579, 12269802

Step 18. leu, ile, or val + alpha-ketoglutarate <=> a-ketoisocaproate, a-keto-b-methylvalerate, or a-ketoisovalerate + glutamate [BCAT2]
2OG + Leu, Ile, Val → BCAAs + L-Glu
Takes place in: mitochondrial matrix
Catalysed by: BCAT2 dimer, branched-chain-amino-acid:2-oxoglutarate transaminase activity (EC 2.6.1.42)
PMID: 9165094, 11264579, 12269802
Leads on, in another pathway, to: BCKDHA:BCKDHB tetramer decarboxylates KIC, KMVA, KIV (in BCKDH synthesizes BCAA-CoA from KIC, KMVA, KIV)

Step 19. 2-oxoglutarate + L-valine => 3-methyl-2-oxobutanoate + L-glutamate
Leu, Ile, Val + 2OG → KIC,KMVA,KIV + L-Glu
Takes place in: cytosol
Catalysed by: BCAT1 dimer, branched-chain-amino-acid:2-oxoglutarate transaminase activity (EC 2.6.1.42)
PMID: 16141215
Leads on, in another pathway, to: BCKDHA:BCKDHB tetramer decarboxylates KIC, KMVA, KIV (in BCKDH synthesizes BCAA-CoA from KIC, KMVA, KIV); L-Glutamate loading of synaptic vesicle (in Glutamate Neurotransmitter Release Cycle)

Step 20. alpha-methylbutyryl-CoA + FAD => tiglyl-CoA + FADH2
FAD + H+ + 2MBUT-CoA → tiglyl-CoA + FADH2
Takes place in: mitochondrial matrix
Catalysed by: ACADSB tetramer, acyl-CoA dehydrogenase activity (EC 1.3.99.3)
Where:
  2MBUT-CoA = (R)-2-methylbutanoyl-CoA(4-)
  tiglyl-CoA = 2-methylcrotonoyl-CoA(4-)
  ACADSB tetramer = complex of 4 FAD, 4 ACADSB(52-432)
PMID: 10832746, 11013134
Follows, from another pathway: DBT transfers BCAA to CoA (in BCKDH synthesizes BCAA-CoA from KIC, KMVA, KIV)

Step 21. CRAT transfers ISB to CAR
ISB-CoA + CAR → ISB-CAR + CoA
Takes place in: mitochondrial matrix
Catalysed by: CRAT [mitochondrial inner membrane], carnitine O-acyltransferase activity (EC 2.3.1)
Where:
  CAR = (R)-carnitine
  ISB-CAR = O-isobutyryl-L-carnitine
PMID: 23485643
Follows, from another pathway: DBT transfers BCAA to CoA (in BCKDH synthesizes BCAA-CoA from KIC, KMVA, KIV)

Step 22. GLYAT transfers ISB to glycine
ISB-CoA + Gly → CoA + ISB-Gly + H+
Takes place in: mitochondrial matrix
Catalysed by: GLYAT, glycine N-acyltransferase activity (EC 2.3.1.13)
Where:
  Gly = glycine zwitterion
  ISB-Gly = N-isobutyrylglycinate
PMID: 3707752
Follows, from another pathway: DBT transfers BCAA to CoA (in BCKDH synthesizes BCAA-CoA from KIC, KMVA, KIV)

Genes (sub-pathways included) (22): ACAD8, ACADSB, ACAT1, ALDH6A1, AUH, BCAT1, BCAT2, BCKDHA, BCKDHB, BCKDK, CRAT, DBT, DLD, ECHS1, GLYAT, HIBADH, HIBCH, HSD17B10, IVD, MCCC1, MCCC2, PPM1K